L-valine biosynthesis in Ferrimonas lipolytica

Class: Amino-acid biosynthesis. Proteins placed by automatic annotation (unreviewed entries).

Sub-pathway: L-valine from pyruvate
Step 1 of 4: acetolactate synthase (EC 2.2.1.6). Genes: HER31_14815 (A0A6H1UG26)
  2 pyruvate + H(+) = (2S)-2-acetolactate + CO2 [RHEA:25249]
Step 2 of 4: ketol-acid reductoisomerase (NADP(+)) (EC 1.1.1.86); ketol-acid reductoisomerase [NAD(P)(+)] (EC 1.1.1.383). Genes: ilvC (HER31_14820, A0A6H1UIL4)
  (2R)-2,3-dihydroxy-3-methylbutanoate + NADP(+) = (2S)-2-acetolactate + NADPH + H(+) [RHEA:22068]
  (2R,3R)-2,3-dihydroxy-3-methylpentanoate + NADP(+) = (S)-2-ethyl-2-hydroxy-3-oxobutanoate + NADPH + H(+) [RHEA:13493]
Step 3 of 4: dihydroxy-acid dehydratase (EC 4.2.1.9). Genes: ilvD (HER31_14800, A0A6H1UJS4)
  (2R)-2,3-dihydroxy-3-methylbutanoate = 3-methyl-2-oxobutanoate + H2O [RHEA:24809]
  (2R,3R)-2,3-dihydroxy-3-methylpentanoate = (S)-3-methyl-2-oxopentanoate + H2O [RHEA:27694]
Step 4 of 4: branched-chain-amino-acid transaminase (EC 2.6.1.42). Genes: ilvE (HER31_14805, A0A6H1UIB3)
  L-valine + 2-oxoglutarate = 3-methyl-2-oxobutanoate + L-glutamate [RHEA:24813]
  L-leucine + 2-oxoglutarate = 4-methyl-2-oxopentanoate + L-glutamate [RHEA:18321]
  L-isoleucine + 2-oxoglutarate = (S)-3-methyl-2-oxopentanoate + L-glutamate [RHEA:24801]
